Organism: Syrrhaptes paradoxus. Proteins placed by automatic annotation (unreviewed entries).

Member: trimethyllysine dioxygenase (EC 1.14.11.8). Genes: Tmlhe (SYRPAR_R05417, A0A7L3BCB7)
  N(6),N(6),N(6)-trimethyl-L-lysine + 2-oxoglutarate + O2 = (3S)-3-hydroxy-N(6),N(6),N(6)-trimethyl-L-lysine + succinate + CO2 [RHEA:14181]
Member: gamma-butyrobetaine dioxygenase (EC 1.14.11.1). Genes: Bbox1 (SYRPAR_R03569, A0A7L3AJ21)
  4-(trimethylamino)butanoate + 2-oxoglutarate + O2 = carnitine + succinate + CO2 [RHEA:24028]

Pathway: carnitine biosynthesis (amine and polyamine biosynthesis) in Syrrhaptes paradoxus.
